EMBL GEMs Litorimicrobium taeanense DSM 22007: Valine, leucine, and isoleucine metabolism
Organism: Litorimicrobium taeanense DSM 22007
19 reactions and 19 genes.
The model file names no subsystems; reactions are grouped by the subsystem or pathway that their identifiers have in BiGG, VMH, KEGG or MetaCyc, so a group may be only a fragment of its pathway.

1. 3-hydroxyisobutyryl-CoA hydrolase, EC 3.1.2.4
   H2O + (S)-3-Hydroxyisobutyryl-CoA => CoA + H+ + 3-Hydroxy-2-methylpropanoate  (cytosol)
   Genes: WP_090269773.1

2. 3-hydroxyisobutyrate dehydrogenase, EC 1.1.1.35
   NAD+ + 3-Hydroxy-2-methylpropanoate => H+ + NADH + (S)-Methylmalonate semialdehyde  (cytosol)
   Genes: WP_090266772.1

3. Acetolactate synthase, EC 2.2.1.6
   H+ + 2 Pyruvate => (S)-2-Acetolactate + CO2  (cytosol)
   Genes: WP_090266543.1 and WP_090266546.1

4. Ketol-acid reductoisomerase (2,3-dihydroxy-3-methylbutanoate), EC 1.1.1.86
   (R)-2,3-Dihydroxy-3-methylbutanoate + NADP+ <=> (S)-2-Acetolactate + H+ + NADPH  (cytosol)
   Genes: WP_090269633.1

5. Acyl CoA dehydrogenase  isobutyryl CoA, EC 1.3.99.2
   O2 + 2 Isobutyryl-CoA => 2 H2O + 2 2-Methylprop-2-enoyl-CoA  (cytosol)
   Genes: WP_090270215.1 or WP_090270767.1

6. Dihydroxy-acid dehydratase (2,3-dihydroxy-3-methylbutanoate), EC 4.2.1.9
   (R)-2,3-Dihydroxy-3-methylbutanoate => 3-Methyl-2-oxobutanoate + H2O  (cytosol)
   Genes: WP_090271327.1

7. 2-isopropylmalate synthase, EC 2.3.3.13
   3-Methyl-2-oxobutanoate + Acetyl-CoA + H2O => 3-Carboxy-3-hydroxy-4-methylpentanoate + CoA + H+  (cytosol)
   Genes: WP_090268323.1 or WP_090270321.1

8. 2-isopropylmalate hydratase, EC 4.2.1.33
   2-Isopropylmaleate + H2O <=> 3-Carboxy-3-hydroxy-4-methylpentanoate  (cytosol)
   Genes: WP_090269344.1 or (WP_090269343.1 and WP_090269344.1)

9. Valine transaminase, EC 2.6.1.6
   2-Oxoglutarate + L-Valine <=> 3-Methyl-2-oxobutanoate + L-Glutamate  (cytosol)
   Genes: WP_090268926.1 or WP_090269222.1 or WP_090270906.1

10. Isoleucine transaminase, EC 2.6.1.42
   2-Oxoglutarate + L-Isoleucine <=> (S)-3-Methyl-2-oxopentanoate + L-Glutamate  (cytosol)
   Genes: WP_090268926.1 or WP_090269222.1

11. Leucine transaminase, EC 2.6.1.67
   2-Oxoglutarate + L-Leucine <=> 4-Methyl-2-oxopentanoate + L-Glutamate  (cytosol)
   Genes: WP_090270906.1

12. Leucine transaminase (irreversible), EC 2.6.1.67
   4-Methyl-2-oxopentanoate + L-Glutamate => 2-Oxoglutarate + L-Leucine  (cytosol)
   Genes: WP_090268875.1 or WP_090268926.1 or WP_090269222.1

13. 3-isopropylmalate dehydrogenase, EC 1.1.1.85
   3-Carboxy-2-hydroxy-4-methylpentanoate + NAD+ => 3-Carboxy-4-methyl-2-oxopentanoate + H+ + NADH  (cytosol)
   Genes: WP_090269339.1

14. 2-Oxo-4-methyl-3-carboxypentanoate decarboxylation, EC 1.1.1.85
   3-Carboxy-4-methyl-2-oxopentanoate + H+ => 4-Methyl-2-oxopentanoate + CO2  (cytosol)
   Genes: none (spontaneous)

15. 3-isopropylmalate dehydratase, EC 4.2.1.33
   3-Carboxy-2-hydroxy-4-methylpentanoate <=> 2-Isopropylmaleate + H2O  (cytosol)
   Genes: WP_090269344.1 or (WP_090269343.1 and WP_090269344.1)

16. L-threonine deaminase, EC 4.3.1.19
   L-Threonine => 2-Oxobutanoate + Ammonium  (cytosol)
   Genes: WP_090267931.1 or WP_090270908.1

17. 2-aceto-2-hydroxybutanoate synthase, EC 2.2.1.6
   2-Oxobutanoate + H+ + Pyruvate => (S)-2-Aceto-2-hydroxybutanoate + CO2  (cytosol)
   Genes: WP_090266543.1 and WP_090266546.1

18. Ketol-acid reductoisomerase (2-Acetolactate), EC 1.1.1.86
   (S)-2-Aceto-2-hydroxybutanoate + H+ + NADPH <=> (R)-2,3-Dihydroxy-3-methylpentanoate + NADP+  (cytosol)
   Genes: WP_090269633.1

19. Dihydroxy-acid dehydratase (2,3-dihydroxy-3-methylpentanoate), EC 4.2.1.9
   (R)-2,3-Dihydroxy-3-methylpentanoate => (S)-3-Methyl-2-oxopentanoate + H2O  (cytosol)
   Genes: WP_090271327.1

Genes: WP_090269773.1, WP_090266543.1, WP_090266546.1, WP_090270215.1, WP_090270767.1, WP_090271327.1, WP_090266772.1, WP_090268926.1, WP_090269222.1, WP_090269339.1, WP_090269344.1, WP_090269343.1, WP_090268323.1, WP_090270321.1, WP_090269633.1, WP_090270906.1, WP_090268875.1, WP_090267931.1, WP_090270908.1